[NiFe] hydrogenase maturation in Phytohabitans flavus

Class: Protein modification. Proteins placed by automatic annotation (unreviewed entries).

Member. Genes: hypF (Pflav_041380, A0A6F8XVG3)
  C-terminal L-cysteinyl-[HypE protein] + carbamoyl phosphate + ATP + H2O = C-terminal S-carboxamide-L-cysteinyl-[HypE protein] + AMP + phosphate + diphosphate + H(+) [RHEA:55636]
